Target: Taar9
Organism: Rattus norvegicus (translated from human by orthology)
Evidence: text mining, prediction, high-throughput screens or automatic expansion of pathway diagrams; not curated as such by hand
Identifier: Q923Y6
Protein name: Trace amine-associated receptor 9

Text-mined or predicted regulation:
1. Transcription factors without a cited paper, each regulates transcription of Taar9: A0A8I5ZMQ8 [PAZAR, DoRothEA confidence D]